Regulon: Sphfalx0008s0218 targets
Species: Sphagnum fallax
Database: PlantRegMap
Method: promoter scan with the factor's binding motif, no further support

Genes with the motif in their promoter (569):
Sphfalx0095s0051 Sphfalx0010s0122 Sphfalx0081s0096 Sphfalx0128s0009 Sphfalx0152s0001 Sphfalx0077s0029 Sphfalx0082s0047 Sphfalx0340s0004 Sphfalx0314s0014 Sphfalx0003s0072 Sphfalx0013s0152 Sphfalx0062s0110 Sphfalx0128s0058 Sphfalx0133s0002 Sphfalx0288s0017 Sphfalx0048s0106 Sphfalx0140s0015 Sphfalx0495s0002 Sphfalx0038s0129 Sphfalx0034s0135 Sphfalx0094s0054 Sphfalx0024s0060 Sphfalx0010s0002 Sphfalx0007s0198 Sphfalx0393s0001
Sphfalx0020s0007 Sphfalx0056s0091 Sphfalx0013s0208 Sphfalx0001s0203 Sphfalx0097s0075 Sphfalx0225s0005 Sphfalx0059s0095 Sphfalx0127s0058 Sphfalx0016s0036 Sphfalx0029s0104 Sphfalx0166s0033 Sphfalx0045s0078 Sphfalx0281s0016 Sphfalx0046s0105 Sphfalx0009s0312 Sphfalx0045s0067 Sphfalx0008s0203 Sphfalx0014s0244 Sphfalx0106s0081 Sphfalx0201s0002 Sphfalx0073s0039 Sphfalx0054s0111 Sphfalx0006s0158 Sphfalx0060s0096 Sphfalx0028s0126
Sphfalx0106s0065 Sphfalx0018s0057 Sphfalx0046s0104 Sphfalx0103s0048 Sphfalx0063s0002 Sphfalx0123s0055 Sphfalx0042s0062 Sphfalx0143s0044 Sphfalx0004s0114 Sphfalx0035s0076 Sphfalx0020s0244 Sphfalx0015s0151 Sphfalx0066s0105 Sphfalx0045s0009 Sphfalx0037s0017 Sphfalx0055s0038 Sphfalx0025s0218 Sphfalx0270s0002 Sphfalx0112s0047 Sphfalx0006s0077 Sphfalx0014s0003 Sphfalx0167s0037 Sphfalx0051s0048 Sphfalx0297s0011 Sphfalx0098s0043
Sphfalx0214s0019 Sphfalx0214s0010 Sphfalx0039s0017 Sphfalx0023s0008 Sphfalx0156s0024 Sphfalx0361s0015 Sphfalx0014s0204 Sphfalx0001s0143 Sphfalx0007s0050 Sphfalx0289s0011 Sphfalx0347s0001 Sphfalx0027s0106 Sphfalx0000s0211 Sphfalx0364s0005 Sphfalx0152s0021 Sphfalx0011s0236 Sphfalx0103s0080 Sphfalx0033s0165 Sphfalx0028s0190 Sphfalx0194s0029 Sphfalx0006s0292 Sphfalx0038s0158 Sphfalx0259s0008 Sphfalx0031s0133 Sphfalx0195s0014
Sphfalx0041s0112 Sphfalx0069s0006 Sphfalx0045s0088 Sphfalx0012s0123 Sphfalx0030s0140 Sphfalx0013s0122 Sphfalx0171s0022 Sphfalx0000s0342 Sphfalx0109s0042 Sphfalx0018s0137 Sphfalx0053s0014 Sphfalx0086s0004 Sphfalx0015s0152 Sphfalx0180s0009 Sphfalx0015s0205 Sphfalx0000s0162 Sphfalx0001s0182 Sphfalx0068s0067 Sphfalx0180s0017 Sphfalx0084s0065 Sphfalx0125s0005 Sphfalx0083s0018 Sphfalx0273s0019 Sphfalx0223s0013 Sphfalx0175s0040
Sphfalx0021s0004 Sphfalx0027s0084 Sphfalx0069s0022 Sphfalx0051s0009 Sphfalx0213s0007 Sphfalx0030s0147 Sphfalx0038s0140 Sphfalx0095s0043 Sphfalx0001s0388 Sphfalx0094s0051 Sphfalx0014s0253 Sphfalx0006s0155 Sphfalx0065s0068 Sphfalx0156s0057 Sphfalx0019s0114 Sphfalx0061s0108 Sphfalx0051s0093 Sphfalx0112s0028 Sphfalx0034s0108 Sphfalx0049s0086 Sphfalx0020s0143 Sphfalx0012s0179 Sphfalx0160s0004 Sphfalx0016s0167 Sphfalx0015s0234
Sphfalx0394s0002 Sphfalx0022s0193 Sphfalx0082s0104 Sphfalx0066s0063 Sphfalx0028s0127 Sphfalx0272s0014 Sphfalx0253s0017 Sphfalx0126s0026 Sphfalx0048s0054 Sphfalx0035s0105 Sphfalx0038s0086 Sphfalx0099s0039 Sphfalx0100s0036 Sphfalx0140s0002 Sphfalx0201s0034 Sphfalx0129s0001 Sphfalx0102s0042 Sphfalx0100s0029 Sphfalx0024s0071 Sphfalx0027s0063 Sphfalx0000s0522 Sphfalx0026s0118 Sphfalx0102s0094 Sphfalx0364s0004 Sphfalx0162s0004
Sphfalx0175s0007 Sphfalx0082s0011 Sphfalx0663s0005 Sphfalx0057s0045 Sphfalx0019s0096 Sphfalx0589s0002 Sphfalx0008s0070 Sphfalx0026s0135 Sphfalx0056s0105 Sphfalx0173s0004 Sphfalx0111s0033 Sphfalx0018s0225 Sphfalx0000s0561 Sphfalx0030s0029 Sphfalx0046s0061 Sphfalx0165s0012 Sphfalx0050s0072 Sphfalx0017s0108 Sphfalx0053s0029 Sphfalx0002s0167 Sphfalx0055s0074 Sphfalx0042s0061 Sphfalx0213s0013 Sphfalx0200s0001 Sphfalx0006s0058
Sphfalx0000s0227 Sphfalx0127s0002 Sphfalx0008s0167 Sphfalx0201s0026 Sphfalx0143s0018 Sphfalx0143s0008 Sphfalx0067s0085 Sphfalx0050s0029 Sphfalx0059s0106 Sphfalx0109s0063 Sphfalx0368s0006 Sphfalx0279s0011 Sphfalx0038s0141 Sphfalx0003s0255 Sphfalx0152s0040 Sphfalx0221s0019 Sphfalx0008s0068 Sphfalx0116s0058 Sphfalx0039s0073 Sphfalx0043s0114 Sphfalx0021s0016 Sphfalx0023s0032 Sphfalx0000s0593 Sphfalx0013s0092 Sphfalx0000s0264
Sphfalx0032s0163 Sphfalx0162s0044 Sphfalx0169s0015 Sphfalx0067s0112 Sphfalx0005s0016 Sphfalx0000s0451 Sphfalx0002s0330 Sphfalx0166s0007 Sphfalx0057s0084 Sphfalx0106s0066 Sphfalx0120s0027 Sphfalx0118s0002 Sphfalx0040s0024 Sphfalx0079s0102 Sphfalx0076s0058 Sphfalx0039s0085 Sphfalx0000s0331 Sphfalx0000s0379 Sphfalx0048s0124 Sphfalx0049s0028 Sphfalx0094s0002 Sphfalx0213s0006 Sphfalx0079s0086 Sphfalx0035s0131 Sphfalx0292s0012
Sphfalx0042s0123 Sphfalx0141s0056 Sphfalx0116s0008 Sphfalx0190s0024 Sphfalx0128s0053 Sphfalx0017s0075 Sphfalx0009s0084 Sphfalx0009s0162 Sphfalx0104s0058 Sphfalx0001s0053 Sphfalx0066s0010 Sphfalx0036s0006 Sphfalx0361s0014 Sphfalx0020s0152 Sphfalx0086s0060 Sphfalx0152s0053 Sphfalx0086s0015 Sphfalx0140s0042 Sphfalx0033s0120 Sphfalx0141s0046 Sphfalx0062s0104 Sphfalx0049s0025 Sphfalx0178s0011 Sphfalx0053s0053 Sphfalx0203s0010
Sphfalx0070s0069 Sphfalx0203s0018 Sphfalx0007s0149 Sphfalx0020s0166 Sphfalx0012s0094 Sphfalx0030s0095 Sphfalx0187s0016 Sphfalx0182s0030 Sphfalx0050s0085 Sphfalx0246s0001 Sphfalx0136s0007 Sphfalx0016s0051 Sphfalx0000s0098 Sphfalx0061s0060 Sphfalx0139s0044 Sphfalx0014s0036 Sphfalx0519s0001 Sphfalx0246s0004 Sphfalx0004s0301 Sphfalx0068s0015 Sphfalx0102s0033 Sphfalx0072s0027 Sphfalx0052s0057 Sphfalx0004s0240 Sphfalx0147s0014
Sphfalx0012s0224 Sphfalx0042s0068 Sphfalx0338s0002 Sphfalx0016s0071 Sphfalx0090s0087 Sphfalx0260s0017 Sphfalx0015s0050 Sphfalx0128s0020 Sphfalx0019s0148 Sphfalx0023s0107 Sphfalx0049s0047 Sphfalx0002s0197 Sphfalx0369s0009 Sphfalx0037s0096 Sphfalx0115s0059 Sphfalx0110s0009 Sphfalx0169s0030 Sphfalx0066s0052 Sphfalx0041s0079 Sphfalx0136s0041 Sphfalx0199s0016 Sphfalx0027s0031 Sphfalx0030s0043 Sphfalx0041s0092 Sphfalx0001s0002
Sphfalx0061s0107 Sphfalx0062s0023 Sphfalx0020s0240 Sphfalx0054s0008 Sphfalx0343s0003 Sphfalx0020s0112 Sphfalx0259s0011 Sphfalx0021s0042 Sphfalx0033s0001 Sphfalx0104s0078 Sphfalx0009s0288 Sphfalx0402s0001 Sphfalx0209s0031 Sphfalx0111s0026 Sphfalx0025s0033 Sphfalx0010s0259 Sphfalx0003s0249 Sphfalx0042s0117 Sphfalx0045s0012 Sphfalx0169s0006 Sphfalx0017s0171 Sphfalx0050s0061 Sphfalx0075s0053 Sphfalx0144s0047 Sphfalx0015s0057
Sphfalx0003s0353 Sphfalx0012s0250 Sphfalx0166s0020 Sphfalx0216s0019 Sphfalx0000s0242 Sphfalx0225s0007 Sphfalx0064s0033 Sphfalx0433s0005 Sphfalx0003s0153 Sphfalx0067s0096 Sphfalx0097s0076 Sphfalx0062s0103 Sphfalx0162s0026 Sphfalx0309s0012 Sphfalx0055s0076 Sphfalx0010s0101 Sphfalx0108s0076 Sphfalx0109s0081 Sphfalx0036s0049 Sphfalx0180s0033 Sphfalx0002s0107 Sphfalx0223s0017 Sphfalx0072s0071 Sphfalx0492s0001 Sphfalx0002s0284
Sphfalx0178s0042 Sphfalx0015s0093 Sphfalx0002s0300 Sphfalx0368s0008 Sphfalx0081s0074 Sphfalx0063s0021 Sphfalx0004s0306 Sphfalx0128s0066 Sphfalx0034s0104 Sphfalx0274s0023 Sphfalx0047s0010 Sphfalx0085s0065 Sphfalx0164s0045 Sphfalx0197s0010 Sphfalx0292s0007 Sphfalx0203s0009 Sphfalx0002s0329 Sphfalx0025s0225 Sphfalx0018s0204 Sphfalx0052s0042 Sphfalx0306s0005 Sphfalx0091s0098 Sphfalx0020s0201 Sphfalx0184s0009 Sphfalx0020s0095
Sphfalx0061s0105 Sphfalx0141s0011 Sphfalx0121s0007 Sphfalx0055s0051 Sphfalx0013s0221 Sphfalx0030s0159 Sphfalx0095s0049 Sphfalx0061s0020 Sphfalx0068s0079 Sphfalx0199s0015 Sphfalx0003s0101 Sphfalx0042s0036 Sphfalx0021s0143 Sphfalx0141s0017 Sphfalx0011s0083 Sphfalx0239s0009 Sphfalx0090s0009 Sphfalx0014s0132 Sphfalx0017s0092 Sphfalx0000s0690 Sphfalx0126s0002 Sphfalx0145s0022 Sphfalx0043s0016 Sphfalx0007s0074 Sphfalx0145s0043
Sphfalx0156s0026 Sphfalx0014s0205 Sphfalx0187s0039 Sphfalx0116s0065 Sphfalx0001s0031 Sphfalx0009s0070 Sphfalx0030s0143 Sphfalx0072s0102 Sphfalx0048s0097 Sphfalx0015s0058 Sphfalx0039s0095 Sphfalx0271s0019 Sphfalx0267s0011 Sphfalx0203s0023 Sphfalx0159s0029 Sphfalx0017s0206 Sphfalx0070s0074 Sphfalx0238s0036 Sphfalx0414s0001 Sphfalx0102s0095 Sphfalx0032s0154 Sphfalx0034s0008 Sphfalx0167s0048 Sphfalx0051s0017 Sphfalx0013s0167
Sphfalx0041s0118 Sphfalx0149s0017 Sphfalx0082s0072 Sphfalx0011s0027 Sphfalx0202s0016 Sphfalx0063s0059 Sphfalx0065s0009 Sphfalx0018s0106 Sphfalx0067s0011 Sphfalx0048s0023 Sphfalx0054s0076 Sphfalx0033s0066 Sphfalx0079s0047 Sphfalx0211s0013 Sphfalx0137s0020 Sphfalx0055s0101 Sphfalx0001s0061 Sphfalx0038s0159 Sphfalx0018s0239 Sphfalx0021s0084 Sphfalx0048s0076 Sphfalx0012s0234 Sphfalx0302s0003 Sphfalx0061s0073 Sphfalx0011s0127
Sphfalx0028s0049 Sphfalx0254s0010 Sphfalx0142s0040 Sphfalx0240s0016 Sphfalx0008s0135 Sphfalx0002s0098 Sphfalx0009s0266 Sphfalx0082s0082 Sphfalx0007s0275 Sphfalx0038s0099 Sphfalx0126s0034 Sphfalx0047s0147 Sphfalx0087s0104 Sphfalx0021s0183 Sphfalx0001s0290 Sphfalx0121s0010 Sphfalx0344s0007 Sphfalx0004s0241 Sphfalx0027s0174 Sphfalx0089s0033 Sphfalx0183s0009 Sphfalx0019s0065 Sphfalx0116s0054 Sphfalx0027s0166 Sphfalx0024s0165
Sphfalx0250s0009 Sphfalx0017s0020 Sphfalx0001s0415 Sphfalx0002s0331 Sphfalx0020s0236 Sphfalx0083s0017 Sphfalx0257s0004 Sphfalx0169s0031 Sphfalx0047s0048 Sphfalx0096s0042 Sphfalx0053s0013 Sphfalx0010s0163 Sphfalx0112s0015 Sphfalx0068s0033 Sphfalx0205s0006 Sphfalx0124s0034 Sphfalx0000s0239 Sphfalx0137s0025 Sphfalx0022s0039 Sphfalx0013s0222 Sphfalx0012s0194 Sphfalx0002s0302 Sphfalx0082s0020 Sphfalx0488s0001 Sphfalx0007s0051
Sphfalx0108s0008 Sphfalx0005s0132 Sphfalx0099s0018 Sphfalx0118s0019 Sphfalx0020s0050 Sphfalx0077s0038 Sphfalx0102s0045 Sphfalx0001s0202 Sphfalx0096s0033 Sphfalx0132s0050 Sphfalx0054s0007 Sphfalx0454s0003 Sphfalx0063s0008 Sphfalx0065s0010 Sphfalx0083s0040 Sphfalx0068s0010 Sphfalx0072s0026 Sphfalx0013s0176 Sphfalx0000s0564 Sphfalx0009s0077 Sphfalx0196s0004 Sphfalx0019s0147 Sphfalx0118s0014 Sphfalx0102s0011 Sphfalx0093s0041
Sphfalx0050s0031 Sphfalx0006s0183 Sphfalx0051s0084 Sphfalx0233s0016 Sphfalx0039s0084 Sphfalx0046s0108 Sphfalx0018s0246 Sphfalx0036s0056 Sphfalx0243s0019 Sphfalx0032s0174 Sphfalx0012s0193 Sphfalx0044s0006 Sphfalx0113s0007 Sphfalx0457s0001 Sphfalx0205s0029 Sphfalx0119s0018 Sphfalx0095s0004 Sphfalx0040s0155 Sphfalx0074s0104
